Gluconeogenesis in Salisediminibacterium beveridgei

Class: Carbohydrate biosynthesis. Proteins placed by automatic annotation (unreviewed entries).

Member: fructose-bisphosphatase (EC 3.1.3.11). Genes: fbp (BBEV_0518, A0A1D7QSF1)
  beta-D-fructose 1,6-bisphosphate + H2O = beta-D-fructose 6-phosphate + phosphate [RHEA:11064]
Member: glucose-6-phosphate isomerase (EC 5.3.1.9). Genes: pgi (BBEV_0682, A0A1D7QSS2)
  alpha-D-glucose 6-phosphate = beta-D-fructose 6-phosphate [RHEA:11816]
Member: triose-phosphate isomerase (EC 5.3.1.1). Genes: tpiA (BBEV_0589, A0A1D7QSL7)
  D-glyceraldehyde 3-phosphate = dihydroxyacetone phosphate [RHEA:18585]
Member: phosphoenolpyruvate carboxykinase (ATP) (EC 4.1.1.49). Genes: pckA (BBEV_0728, A0A1D7QSV8)
  oxaloacetate + ATP = phosphoenolpyruvate + ADP + CO2 [RHEA:18617]
Member: L-serine ammonia-lyase (EC 4.3.1.17). Genes: sdaAB (BBEV_1866, A0A1D7QW41)
  L-serine = pyruvate + NH4(+) [RHEA:19169]
